Pyrimidine catabolism in Bacteroides uniformis ERR1022363
Subsystem of AGORA2 Bacteroides uniformis ERR1022363, a genome-scale metabolic model of Bacteroides uniformis ERR1022363, version 2.01. It holds 9 reactions and 7 genes.

1. DCMP Deaminase, EC 3.5.4.12
   dCMP + H2O + H+ <=> dUMP + Ammonium  (cytosol)
   Genes: ERR1022363.contigs.RAST.CDS.2475

2. 5-Nucleotidase (dUMP), EC 3.1.3.5, 3.1.3.89
   dUMP + H2O => Deoxyuridine + phosphate  (cytosol)
   Genes: (ERR1022363.contigs.RAST.CDS.1930 or ERR1022363.contigs.RAST.CDS.1931 or ERR1022363.contigs.RAST.CDS.1834) or ERR1022363.contigs.RAST.CDS.2682

3. DUTP Diphosphatase, EC 3.6.1.-, 3.6.1.23, 3.6.1.9
   dUTP + H2O => dUMP + H+ + Diphosphate  (cytosol)
   Genes: ERR1022363.contigs.RAST.CDS.2096

4. 5-Nucleotidase (UMP), EC 3.1.3.5
   H2O + UMP => phosphate + Uridine  (cytosol)
   Genes: ERR1022363.contigs.RAST.CDS.1834 or ERR1022363.contigs.RAST.CDS.1930 or ERR1022363.contigs.RAST.CDS.1931

5. 5-Nucleotidase (dCMP), EC 3.1.3.5, 3.1.3.89
   dCMP + H2O => Deoxycytidine + phosphate  (cytosol)
   Genes: ERR1022363.contigs.RAST.CDS.1931 or ERR1022363.contigs.RAST.CDS.1930 or ERR1022363.contigs.RAST.CDS.1834

6. Deoxycytidine Deaminase, EC 3.5.4.5
   Deoxycytidine + H2O + H+ => Deoxyuridine + Ammonium  (cytosol)
   Genes: ERR1022363.contigs.RAST.CDS.1555

7. 5-Nucleotidase (CMP), EC 3.1.3.5, 3.1.3.91
   CMP + H2O => Cytidine + phosphate  (cytosol)
   Genes: ERR1022363.contigs.RAST.CDS.1834 or ERR1022363.contigs.RAST.CDS.1931 or ERR1022363.contigs.RAST.CDS.1930

8. Cytidine Deaminase, EC 3.5.4.5
   Cytidine + H2O + H+ => Ammonium + Uridine  (cytosol)
   Genes: ERR1022363.contigs.RAST.CDS.1555

9. 5-Nucleotidase (dTMP), EC 3.1.3.35, 3.1.3.5, 3.1.3.89
   dTMP + H2O => phosphate + Thymidine  (cytosol)
   Genes: ERR1022363.contigs.RAST.CDS.1834 or ERR1022363.contigs.RAST.CDS.1931 or ERR1022363.contigs.RAST.CDS.1930